RNA processing > RNA surveillance > mRNA deadenylation-dependent decay > mRNA helicase (DHH1/DDX6)
Chlamydomonas reinhardtii, MapMan bin assignment (PLAZA 5.0)

Identifier: 16.4.2.6
Parent bin: RNA processing > RNA surveillance > mRNA deadenylation-dependent decay

Genes assigned to this bin (1):
- CHLRE_04g223850v5 (uncharacterized protein)
